Acetyl-CoA biosynthesis in Phellinidium pouzarii

Class: Metabolic intermediate biosynthesis. Proteins placed by automatic annotation (unreviewed entries).

Sub-pathway: acetyl-CoA from acetate
Step 1 of 2: acetate kinase (EC 2.7.2.1). Genes: EW145_g2996 (A0A4S4LAC0)
  acetate + ATP = acetyl phosphate + ADP [RHEA:11352]
